MapMan bin: Chromatin organisation > DNA methylation > RNA-directed DNA methylation (RdDM) pathway > auxiliary factor (MORC)
Species: Lactuca sativa
Database: MapMan bin assignment (PLAZA 5.0)
Identifier: 12.5.1.2
Parent bin: Chromatin organisation > DNA methylation > RNA-directed DNA methylation (RdDM) pathway

Genes assigned to this bin (8):
- Lsat_1_v5_gn_1_28261
- Lsat_1_v5_gn_1_28281
- Lsat_1_v5_gn_1_32721
- Lsat_1_v5_gn_4_151760
- Lsat_1_v5_gn_4_2120
- Lsat_1_v5_gn_4_75761
- Lsat_1_v5_gn_5_10920
- Lsat_1_v5_gn_8_114360
